DTTP biosynthesis in Mesorhizobium loti

Class: Pyrimidine metabolism. Proteins placed by automatic annotation (unreviewed entries).

Member: thymidylate synthase (EC 2.1.1.45). Genes: thyA (AU467_14120, A0A101KW42), thyA (C8D77_106182, A0A8E3B415)
  dUMP + (6R)-5,10-methylene-5,6,7,8-tetrahydrofolate = 7,8-dihydrofolate + dTMP [RHEA:12104]
